Primary root development

Organism: Malus domestica
Source: Plant Reactome R-MDO-9030654; GO: primary root development (GO:0080022)

Inferred computationally, by protein orthology, from the curated rice pathway; names of forms and residue numbers follow that pathway's proteins.

Part of: Root structure development

Steps (the source gives no order):

Step 1: Expression of CINV1
Outputs: Homologues of CINV1
Location: cytosol
Where:
  Homologues of CINV1 = any of LOC103402206, MD08G0179100

Step 2: Expression of DGL1
Outputs: Homologues of DGL1
Location: nucleoplasm
Where:
  Homologues of DGL1 = any of LOC103425068, MD10G0067600, MD05G0058200

Step 3: Expression of GATB
Outputs: Homologues of GATB
Location: mitochondrial matrix
Where:
  Homologues of GATB = any of MD16G0197500, MD13G0196300

Step 4: Expression of GNA1
Outputs: Homologues of glucosamine 6-phosphate N-acetyltransferase (LOC_Os09g31310.1)
Location: cytosol
Where:
  Homologues of glucosamine 6-phosphate N-acetyltransferase (LOC_Os09g31310.1) = any of LOC103433255, LOC103428182

Step 5: Expression of MOGS
Outputs: Homologues of MOGS
Location: endoplasmic reticulum membrane
Where:
  Homologues of MOGS = any of LOC103414334, LOC103431926

Step 6: Expression of SHB
Outputs: LOC103449758
Location: nucleoplasm

Step 7: Expression of SPR1
Outputs: LOC103432787
Location: mitochondrion

Step 8: Expression of TOP1
Outputs: Homologues of TOP1
Location: nucleoplasm
Where:
  Homologues of TOP1 = any of LOC103403811, LOC103453036

Step 9: Expression of ORC3
Outputs: LOC103446482
Location: nucleoplasm

Step 10: Proteosomal degradation of IAA13
Inputs: Homologues of OsIAA11
Location: nucleoplasm
Where:
  Homologues of OsIAA11 = any of MD13G0179900, LOC103425705, MD12G0202600, AUX/IAA7.1, LOC103435680, MD04G0193700

Step 11: Expression of LBD1-8
Outputs: Homologues of LBD1-8
Location: nucleoplasm
Activators (+): LOC103453638
Where:
  Homologues of LBD1-8 = any of LOC103432888, LOC114824842, MD03G0049900, LOC103429937

Step 12: Binding of IAA13 to ARF19
LOC103453638 + Homologues of OsIAA11 => ARF19:IAA13
Location: nucleoplasm
Negative regulators: IAA
Where:
  ARF19:IAA13 = complex of LOC103453638, Homologues of OsIAA11
  IAA = indole-3-acetic acid

Members (27): AUX/IAA7.1, LOC103402206, LOC103403811, LOC103414334, LOC103425068, LOC103425705, LOC103428182, LOC103429937, LOC103431926, LOC103432787, LOC103432888, LOC103433255, LOC103435680, LOC103446482, LOC103449758, LOC103453036, LOC103453638, LOC114824842, MD03G0049900, MD04G0193700, MD05G0058200, MD08G0179100, MD10G0067600, MD12G0202600, MD13G0179900, MD13G0196300, MD16G0197500